A KEGG organism pathway
Organism: Acidovorax radicis (Prokaryotes > Bacteria > Betaproteobacteria > Acidovorax)
Derived from the reference map by orthology, which does not show that the pathway is active here.

## Reactions
- 2-(1,2-Epoxy-1,2-dihydrophenyl)acetyl-CoA <=> 2-Oxepin-2(3H)-ylideneacetyl-CoA (R09837, EC 5.3.3.18). Catalysed by 2-(1,2-epoxy-1,2-dihydrophenyl)acetyl-CoA isomerase: KI609_00885, KI609_00940.
- 3-Oxo-5,6-dehydrosuberyl-CoA => 5-Carboxy-2-pentenoyl-CoA. 3-Oxo-5,6-dehydrosuberyl-CoA + CoA <=> 5-Carboxy-2-pentenoyl-CoA + Acetyl-CoA (R09839, EC 2.3.1.223). Catalysed by 2-(1,2-epoxy-1,2-dihydrophenyl)acetyl-CoA isomerase: KI609_00885, KI609_00940.
- 5-Carboxy-2-pentenoyl-CoA => (3S)-3-Hydroxyadipyl-CoA. 5-Carboxy-2-pentenoyl-CoA + H2O <=> (3S)-3-Hydroxyadipyl-CoA (R06942, EC 4.2.1.17). Catalysed by enoyl-CoA hydratase: KI609_04465.
- (3S)-3-Hydroxyadipyl-CoA => 3-Oxoadipyl-CoA. (3S)-3-Hydroxyadipyl-CoA + NAD+ <=> 3-Oxoadipyl-CoA + NADH + H+ (R06941, EC 1.1.1.157). Catalysed by 3-hydroxybutyryl-CoA dehydrogenase: KI609_02860, KI609_13800.
- Phenylpyruvate <=> L-Phenylalanine. L-Phenylalanine + 2-Oxoglutarate <=> Phenylpyruvate + L-Glutamate (R00694, EC 2.6.1.1, 2.6.1.57, 2.6.1.9). Catalysed by aspartate aminotransferase: KI609_06880; histidinol-phosphate aminotransferase: KI609_14855, KI609_18500; aromatic-amino-acid transaminase: KI609_12650.
- D-Phenylalanine => Phenylpyruvate. D-Phenylalanine + H2O + Quinone <=> Phenylpyruvate + Ammonia + Hydroquinone (R01374, EC 1.4.5.1). Catalysed by D-amino-acid dehydrogenase: KI609_00715, KI609_08745, KI609_20375.
- Phenylpyruvate => 2-Hydroxyphenylacetate. Phenylpyruvate + Oxygen <=> 2-Hydroxyphenylacetate + CO2 (R01372, EC 1.13.11.27). Catalysed by 4-hydroxyphenylpyruvate dioxygenase: hppD (KI609_03180), KI609_22040.
- 2-Phenylacetamide => Phenylacetic acid. 2-Phenylacetamide + H2O <=> Phenylacetic acid + Ammonia (R02540, EC 3.5.1.4). Catalysed by amidase: KI609_12715.
- L-Phenylalanine => 2-Phenylacetamide. L-Phenylalanine + Oxygen <=> 2-Phenylacetamide + CO2 (R00698, EC 1.11.1.21). Catalysed by catalase-peroxidase: katG (KI609_13120).
- L-Phenylalanine => L-Tyrosine. Tetrahydrobiopterin + L-Phenylalanine + Oxygen <=> Dihydrobiopterin + L-Tyrosine + H2O (R01795, EC 1.14.16.1). Catalysed by phenylalanine-4-hydroxylase: KI609_03170.

Name of this pathway: Phenylalanine metabolism - Acidovorax radicis
KEGG pathway arad00360
Class: Metabolism > Amino acid metabolism
